One subsystem of Path2Models BMID000000141152, a genome-scale metabolic model of Shewanella sp. (strain ANA-3): 58 reactions and 84 genes.
The model assigns no subsystems; reactions are grouped by the KEGG pathway of their KEGG reaction, so a group may be only a fragment of its pathway. Arrows are two-way because the pipeline did not curate directions.

1. L-Glutamate:ammonia ligase (ADP-forming), EC 6.3.1.2
   H(+) + L-glutamine zwitterion + ADP + phosphate ⇌ NH4(+) + ATP + L-glutamate  (intracellular)
   Genes: Shewana3_0300 or Shewana3_1069 or Shewana3_3098 or Shewana3_1184 or MetaCyc_GJ9K_317_MONOMER or MetaCyc_GJ9K_1105_MONOMER or MetaCyc_GJ9K_3206_MONOMER

2. L-glutamate:NAD+ oxidoreductase (deaminating), EC 1.4.1.2, 1.4.1.3, 1.4.1.4
   H2O + NAD(+) + L-glutamate ⇌ H(+) + NADH(2-) + NH4(+) + 2-oxoglutarate  (intracellular)
   Genes: Shewana3_1785 or Shewana3_1974 or Shewana3_3050 or Shewana3_3051 or MetaCyc_GJ9K_1863_MONOMER

3. N2-Acetyl-L-ornithine:2-oxoglutarate aminotransferase, EC 2.6.1.11
   2-oxoglutarate + N(2)-acetyl-L-ornithine zwitterion ⇌ 2-acetamido-5-oxopentanoate + L-glutamate  (intracellular)
   Genes: Shewana3_0610 or MetaCyc_GJ9K_635_MONOMER

4. N-acetyl-L-glutamate-5-semialdehyde:NADP+ 5-oxidoreductase (phosphrylating), EC 1.2.1.38
   H(+) + N-acetyl-L-gamma-glutamyl phosphate(3-) + NADPH ⇌ 2-acetamido-5-oxopentanoate + NADP(+) + phosphate  (intracellular)
   Genes: Shewana3_3905 or MetaCyc_GJ9K_4029_MONOMER

5. (S)-1-pyrroline-5-carboxylate:NADP+ oxidoreductase, EC 1.5.1.12
   2 H2O + (S)-1-pyrroline-5-carboxylate + NADP(+) ⇌ H(+) + NADPH + L-glutamate  (intracellular)
   Genes: Shewana3_0819 or MetaCyc_GJ9K_845_MONOMER

6. L-Glutamine amidohydrolase, EC 1.4.1.13, 1.4.7.1, 3.5.1.2, 3.5.1.38, 4.3.3.6, 6.3.5.4, 6.3.5.5
   H2O + L-glutamine zwitterion ⇌ NH4(+) + L-glutamate  (intracellular)
   Genes: Shewana3_1184 or Shewana3_0300 or Shewana3_1069 or Shewana3_3098 or MetaCyc_GJ9K_2650_MONOMER or MetaCyc_GJ9K_3552_MONOMER or MetaCyc_GJ9K_3637_MONOMER or MetaCyc_GJ9K_992_MONOMER or MetaCyc_GJ9K_993_MONOMER or MetaCyc_GJ9K_1232_MONOMER or MetaCyc_GJ9K_3157_MONOMER or MetaCyc_GJ9K_3158_MONOMER

7. (S)-1-pyrroline-5-carboxylate:NAD+ oxidoreductase, EC 1.5.1.-, 1.5.1.12
   2 H2O + (S)-1-pyrroline-5-carboxylate + NAD(+) ⇌ H(+) + NADH(2-) + L-glutamate  (intracellular)
   Genes: Shewana3_0819

8. acetyl-CoA:L-glutamate N-acetyltransferase, EC 2.1.4.1, 2.3.1.1
   H(+) + CoA + N-acetyl-L-glutamate(2-) ⇌ acetyl-CoA(4-) + L-glutamate  (intracellular)
   Genes: Shewana3_3767 or MetaCyc_GJ9K_3890_MONOMER

9. L-erythro-4-hydroxyglutamate:2-oxoglutarate aminotransferase, EC 2.6.1.1, 2.6.1.23
   2-oxoglutarate + 4-hydroxy-L-glutamate(1-) ⇌ L-glutamate + D-4-hydroxy-2-oxoglutarate  (intracellular)
   Genes: Shewana3_1974

10. D-4-Hydroxy-2-oxoglutarate glyoxylate-lyase, EC 4.1.1.3, 4.1.2.14, 4.1.3.16
   pyruvate + glyoxylate ⇌ D-4-hydroxy-2-oxoglutarate  (intracellular)
   Genes: Shewana3_3164 or Shewana3_3165 or Shewana3_3166 or Shewana3_2148

11. D-Aspartate:2-oxoglutarate aminotransferase, EC 2.6.1.21
   4-hydroxy-L-glutamate(1-) + oxaloacetate ⇌ D-4-hydroxy-2-oxoglutarate + D-aspartate(1-)  (intracellular)
   Genes: Shewana3_1974

12. N-succinyl-L-glutamate amidohydrolase, EC 3.5.1.96
   succinate(2-) + L-glutamate ⇌ N-(3-carboxylatopropanoyl)-L-glutamate(3-) + H2O  (intracellular)
   Genes: Shewana3_2132 or MetaCyc_GJ9K_678_MONOMER or MetaCyc_GJ9K_2217_MONOMER or MetaCyc_GJ9K_2964_MONOMER

13. N-succinyl-L-glutamate 5-semialdehyde:NAD+ oxidoreductase, EC 1.2.1.71
   2 H(+) + NADH(2-) + N-(3-carboxylatopropanoyl)-L-glutamate(3-) ⇌ N-succinyl-L-glutamic 5-semialdehyde(2-) + H2O + NAD(+)  (intracellular)
   Genes: Shewana3_0612 or MetaCyc_GJ9K_267_MONOMER or MetaCyc_GJ9K_637_MONOMER or MetaCyc_GJ9K_3365_MONOMER

14. L-Proline:NAD+ 5-oxidoreductase, EC 1.5.1.2, 1.5.99.8
   H(+) + H(+) + NADH(2-) + (S)-1-pyrroline-5-carboxylate ⇌ L-proline + NAD(+)  (intracellular)
   Genes: Shewana3_1193 or Shewana3_0819

15. trans-4-Hydroxy-L-proline:NAD+ 5-oxidoreductase, EC 1.5.1.12, 1.5.1.2
   H(+) + H(+) + NADH(2-) + 1-pyrroline-3-hydroxy-5-carboxylate ⇌ NAD(+) + trans-4-hydroxy-L-proline zwitterion  (intracellular)
   Genes: Shewana3_1193

16. trans-4-Hydroxy-L-proline:NADP+ 5-oxidoreductase, EC 1.5.1.12, 1.5.1.2
   H(+) + H(+) + NADPH + 1-pyrroline-3-hydroxy-5-carboxylate ⇌ NADP(+) + trans-4-hydroxy-L-proline zwitterion  (intracellular)
   Genes: Shewana3_1193

17. trans-4-Hydroxy-L-proline:(acceptor) oxidoreductase, EC 1.5.-.-, 1.5.1.12, 1.5.99.8
   H(+) + FADH2 + 1-pyrroline-3-hydroxy-5-carboxylate ⇌ trans-4-hydroxy-L-proline zwitterion + FAD  (intracellular)
   Genes: Shewana3_1193

18. L-Proline,2-oxoglutarate:oxygen oxidoreductase (4-hydroxylating), EC 1.14.11.-, 1.14.11.2, 1.14.11.29
   CO(2) + succinate(2-) + trans-4-hydroxy-L-proline zwitterion ⇌ L-proline + 2-oxoglutarate + dioxygen  (intracellular)
   Genes: MetaCyc_GJ9K_1656_MONOMER or MetaCyc_GJ9K_1800_MONOMER

19. L-Glutamate:NADP+ oxidoreductase (deaminating), EC 1.4.1.13, 1.4.1.2, 1.4.1.3, 1.4.1.4
   H2O + NADP(+) + L-glutamate ⇌ H(+) + NH4(+) + 2-oxoglutarate + NADPH  (intracellular)
   Genes: Shewana3_1785 or Shewana3_1974 or Shewana3_3050 or Shewana3_3051 or MetaCyc_GJ9K_3157_MONOMER or MetaCyc_GJ9K_3158_MONOMER

20. N2-succinyl-L-ornithine:2-oxoglutarate 5-aminotransferase, EC 2.6.1.81
   N(2)-succinyl-L-ornithinate(1-) + 2-oxoglutarate ⇌ N-succinyl-L-glutamic 5-semialdehyde(2-) + L-glutamate  (intracellular)
   Genes: MetaCyc_GJ9K_635_MONOMER

21. L-Glutamate 5-semialdehyde:NAD+ oxidoreductase, EC 1.5.1.12
   H2O + L-glutamic 5-semialdehyde zwitterion + NAD(+) ⇌ 2 H(+) + NADH(2-) + L-glutamate  (intracellular)
   Genes: Shewana3_0819

22. ATP:L-glutamate 5-phosphotransferase, EC 2.7.2.11
   ATP + L-glutamate ⇌ L-gamma-glutamyl phosphate(2-) + ADP  (intracellular)
   Genes: Shewana3_0954 or Shewana3_4056 or MetaCyc_GJ9K_979_MONOMER or MetaCyc_GJ9K_4183_MONOMER

23. L-glutamate-5-semialdehyde:NADP+ 5-oxidoreductase (phosphorylating), EC 1.2.1.41
   H(+) + L-gamma-glutamyl phosphate(2-) + NADPH ⇌ L-glutamic 5-semialdehyde zwitterion + NADP(+) + phosphate  (intracellular)
   Genes: Shewana3_0955 or Shewana3_4057 or MetaCyc_GJ9K_980_MONOMER or MetaCyc_GJ9K_4184_MONOMER

24. R03314
   H(+) + H2O + (S)-1-pyrroline-5-carboxylate ⇌ L-glutamic 5-semialdehyde zwitterion  (intracellular)

25. L-Proline:NADP+ 5-oxidoreductase, EC 1.5.1.2
   2 H(+) + (S)-1-pyrroline-5-carboxylate + NADPH ⇌ L-proline + NADP(+)  (intracellular)
   Genes: Shewana3_1193 or Shewana3_0819 or MetaCyc_GJ9K_1241_MONOMER

26. L-1-Pyrroline-3-hydroxy-5-carboxylate:NADP+ oxidoreductase, EC 1.5.1.12
   2 H2O + NADP(+) + 1-pyrroline-3-hydroxy-5-carboxylate ⇌ H(+) + 4-hydroxy-L-glutamate(1-) + NADPH  (intracellular)
   Genes: Shewana3_0819

27. L-1-Pyrroline-3-hydroxy-5-carboxylate:NAD+ oxidoreductase, EC 1.5.1.-, 1.5.1.12
   2 H2O + NAD(+) + 1-pyrroline-3-hydroxy-5-carboxylate ⇌ H(+) + NADH(2-) + 4-hydroxy-L-glutamate(1-)  (intracellular)
   Genes: Shewana3_0819 or MetaCyc_GJ9K_845_MONOMER

28. L-erythro-4-Hydroxyglutamate:NAD+ oxidoreductase, EC 1.5.1.12, 1.5.99.8
   H2O + L-4-hydroxyglutamate semialdehyde + NAD(+) ⇌ 2 H(+) + NADH(2-) + 4-hydroxy-L-glutamate(1-)  (intracellular)
   Genes: Shewana3_0819

29. R07417, EC 1.2.1.-
   H(+) + H(+) + NADH(2-) + 4-(L-gamma-glutamylamino)butanoate ⇌ gamma-glutamyl-gamma-aminobutyraldehyde + H2O + NAD(+)  (intracellular)
   Genes: Shewana3_3105

30. R07415, EC 1.4.3.-
   gamma-L-glutamylputrescinium(1+) + H2O + dioxygen ⇌ gamma-glutamyl-gamma-aminobutyraldehyde + NH4(+) + hydrogen peroxide  (intracellular)
   Genes: Shewana3_3093

31. R07418, EC 1.2.1.-
   2 H(+) + 4-(L-gamma-glutamylamino)butanoate + NADPH ⇌ gamma-glutamyl-gamma-aminobutyraldehyde + H2O + NADP(+)  (intracellular)
   Genes: Shewana3_3105

32. 4-Aminobutyraldehyde:NAD+ oxidoreductase, EC 1.2.1.3
   H2O + 4-ammoniobutanal + NADP(+) ⇌ 2 H(+) + 4-aminobutanoate + NADPH  (intracellular)
   Genes: Shewana3_0250

33. 4-aminobutanal:NAD+ 1-oxidoreductase, EC 1.2.1.-, 1.2.1.19, 1.2.1.3
   H2O + 4-ammoniobutanal + NAD(+) ⇌ 2 H(+) + NADH(2-) + 4-aminobutanoate  (intracellular)
   Genes: Shewana3_0250

34. N4-Acetylaminobutanal:NAD+ oxidoreductase, EC 1.2.1.3
   2 H(+) + NADH(2-) + 4-acetamidobutanoate ⇌ 4-acetamidobutanal + H2O + NAD(+)  (intracellular)
   Genes: Shewana3_0250 or MetaCyc_GJ9K_267_MONOMER or MetaCyc_GJ9K_3365_MONOMER

35. 4-Guanidinobutanamide amidohydrolase, EC 3.5.1.4
   H2O + 4-guanidiniumylbutanamide(1+) ⇌ 4-guanidinobutanoic acid zwitterion + NH4(+)  (intracellular)
   Genes: Shewana3_3464 or MetaCyc_GJ9K_3578_MONOMER

36. Agmatine iminohydrolase, EC 3.5.3.12
   H2O + agmatinium(2+) ⇌ N-carbamoylputrescinium(1+) + NH4(+)  (intracellular)
   Genes: Shewana3_3465 or MetaCyc_GJ9K_3579_MONOMER

37. N-Carbamoylputrescine amidohydrolase, EC 3.5.1.53
   2 H(+) + N-carbamoylputrescinium(1+) + H2O ⇌ putrescine + CO(2) + NH4(+)  (intracellular)

38. S-adenosyl-L-methionine carboxy-lyase [(5-deoxy-5-adenosyl)(3-aminopropyl)methylsulfonium-forming], EC 4.1.1.50
   H(+) + S-adenosyl-L-methionine ⇌ CO(2) + S-adenosylmethioninaminium  (intracellular)
   Genes: Shewana3_1625 or MetaCyc_GJ9K_1703_MONOMER

39. S-adenosylmethioninamine:putrescine 3-aminopropyltransferase, EC 2.5.1.16
   H(+) + spermidine(3+) + 5'-S-methyl-5'-thioadenosine ⇌ putrescine + S-adenosylmethioninaminium  (intracellular)
   Genes: Shewana3_0829 or MetaCyc_GJ9K_855_MONOMER

40. S-adenosylmethioninamine:spermidine 3-aminopropyltransferase, EC 2.5.1.16, 2.5.1.22
   H(+) + 5'-S-methyl-5'-thioadenosine + spermine(4+) ⇌ spermidine(3+) + S-adenosylmethioninaminium  (intracellular)
   Genes: Shewana3_0829 or MetaCyc_GJ9K_3437_MONOMER

41. L-ornithine carboxy-lyase (putrescine-forming), EC 4.1.1.17
   H(+) + L-ornithinium(1+) ⇌ putrescine + CO(2)  (intracellular)
   Genes: Shewana3_3871 or MetaCyc_GJ9K_3795_MONOMER or MetaCyc_GJ9K_3994_MONOMER

42. L-arginine carboxy-lyase (agmatine-forming), EC 4.1.1.19
   H(+) + L-argininium(1+) ⇌ CO(2) + agmatinium(2+)  (intracellular)
   Genes: Shewana3_1624 or MetaCyc_GJ9K_1702_MONOMER

43. Agmatine amidinohydrolase, EC 3.5.3.11
   H2O + agmatinium(2+) ⇌ urea + putrescine  (intracellular)
   Genes: MetaCyc_GJ9K_3837_MONOMER

44. L-Arginine amidinohydrolase, EC 3.5.3.1
   H2O + L-argininium(1+) ⇌ L-ornithinium(1+) + urea  (intracellular)
   Genes: MetaCyc_GJ9K_3837_MONOMER

45. Carbamoyl-phosphate:L-ornithine carbamoyltransferase, EC 2.1.3.3
   H(+) + L-citrulline zwitterion + phosphate ⇌ L-ornithinium(1+) + carbamoyl phosphate(2-)  (intracellular)
   Genes: Shewana3_3903 or MetaCyc_GJ9K_4027_MONOMER

46. L-ornithine ammonia-lyase (cyclizing; L-proline-forming), EC 4.3.1.12
   L-ornithinium(1+) ⇌ L-proline + NH4(+)  (intracellular)

47. N2-succinyl-L-arginine iminohydrolase (decarboxylating), EC 2.6.1.69, 3.5.3.23
   2 H(+) + N(2)-(3-carboxylatopropionyl)-L-arginine(1-) + 2 H2O ⇌ N(2)-succinyl-L-ornithinate(1-) + CO(2) + 2 NH4(+)  (intracellular)
   Genes: Shewana3_1728 or MetaCyc_GJ9K_1806_MONOMER

48. ATP:carbamate phosphotransferase, EC 2.7.2.2
   2 H(+) + carbamoyl phosphate(2-) + ADP ⇌ CO(2) + NH4(+) + ATP  (intracellular)

49. Carbon-dioxide:ammonia ligase (ADP-forming,carbamate-phosphorylating), EC 6.3.4.16
   3 H(+) + carbamoyl phosphate(2-) + 2 ADP + phosphate ⇌ CO(2) + NH4(+) + H2O + 2 ATP  (intracellular)
   Genes: MetaCyc_GJ9K_3552_MONOMER

50. Creatinine iminohydrolase, EC 3.5.4.1, 3.5.4.21
   H(+) + creatinine + H2O ⇌ NH4(+) + N-methylhydantoin  (intracellular)
   Genes: Shewana3_2977

51. L-proline:(acceptor) oxidoreductase, EC 1.5.99.8
   H(+) + AH2 + (S)-1-pyrroline-5-carboxylate ⇌ L-proline + an oxidized electron acceptor  (intracellular)
   Genes: Shewana3_0819 or Shewana3_1193

52. R00135, EC 3.4.11.5
   H2O + a peptide ⇌ L-proline + a peptide  (intracellular)
   Genes: Shewana3_0312

53. N2-Acetyl-L-ornithine:L-glutamate N-acetyltransferase, EC 2.3.1.35
   L-ornithinium(1+) + N-acetyl-L-glutamate(2-) ⇌ N(2)-acetyl-L-ornithine zwitterion + L-glutamate  (intracellular)

54. N2-Acetyl-L-ornithine amidohydrolase, EC 3.5.1.14, 3.5.1.16
   H2O + N(2)-acetyl-L-ornithine zwitterion ⇌ L-ornithinium(1+) + acetate  (intracellular)

55. ATP:N-acetyl-L-glutamate 5-phosphotransferase, EC 2.7.2.8
   ATP + N-acetyl-L-glutamate(2-) ⇌ N-acetyl-L-gamma-glutamyl phosphate(3-) + ADP  (intracellular)
   Genes: Shewana3_3904 or MetaCyc_GJ9K_4028_MONOMER

56. succinyl-CoA:L-arginine N2-succinyltransferase, EC 2.3.1.109
   H(+) + CoA + N(2)-(3-carboxylatopropionyl)-L-arginine(1-) ⇌ L-argininium(1+) + succinyl-CoA(5-)  (intracellular)
   Genes: Shewana3_0611 or Shewana3_3548

57. 2-(Nomega-L-arginino)succinate arginine-lyase (fumarate-forming), EC 4.3.2.1
   L-argininium(1+) + fumarate(2-) ⇌ (N(omega)-L-arginino)succinate(1-)  (intracellular)
   Genes: Shewana3_3901 or MetaCyc_GJ9K_4025_MONOMER

58. L-Citrulline:L-aspartate ligase (AMP-forming), EC 6.3.4.5
   H(+) + diphosphate(3-) + AMP + (N(omega)-L-arginino)succinate(1-) ⇌ L-citrulline zwitterion + ATP + L-aspartate(1-)  (intracellular)
   Genes: Shewana3_3902 or MetaCyc_GJ9K_4026_MONOMER

Genes: Shewana3_3902, MetaCyc_GJ9K_4026_MONOMER, Shewana3_3901, MetaCyc_GJ9K_4025_MONOMER, Shewana3_1785, Shewana3_1974, Shewana3_3050, Shewana3_3051, MetaCyc_GJ9K_1863_MONOMER, Shewana3_0300, Shewana3_1069, Shewana3_3098, Shewana3_1184, MetaCyc_GJ9K_317_MONOMER, MetaCyc_GJ9K_1105_MONOMER, MetaCyc_GJ9K_3206_MONOMER, MetaCyc_GJ9K_2650_MONOMER, MetaCyc_GJ9K_3552_MONOMER, MetaCyc_GJ9K_3637_MONOMER, MetaCyc_GJ9K_992_MONOMER, MetaCyc_GJ9K_993_MONOMER, MetaCyc_GJ9K_1232_MONOMER, MetaCyc_GJ9K_3157_MONOMER, MetaCyc_GJ9K_3158_MONOMER, Shewana3_0819, MetaCyc_GJ9K_845_MONOMER, Shewana3_0829, MetaCyc_GJ9K_855_MONOMER, Shewana3_1625, MetaCyc_GJ9K_1703_MONOMER, Shewana3_3903, MetaCyc_GJ9K_4027_MONOMER, Shewana3_3767, MetaCyc_GJ9K_3890_MONOMER, Shewana3_3904, MetaCyc_GJ9K_4028_MONOMER, Shewana3_3905, MetaCyc_GJ9K_4029_MONOMER, Shewana3_0610, MetaCyc_GJ9K_635_MONOMER, Shewana3_1193, MetaCyc_GJ9K_1241_MONOMER, Shewana3_0312, Shewana3_3164, Shewana3_3165, Shewana3_3166, Shewana3_2148, Shewana3_3464, MetaCyc_GJ9K_3578_MONOMER, Shewana3_1624, MetaCyc_GJ9K_1702_MONOMER, Shewana3_3465, MetaCyc_GJ9K_3579_MONOMER, Shewana3_0611, Shewana3_3548, Shewana3_1728, MetaCyc_GJ9K_1806_MONOMER, Shewana3_0612, MetaCyc_GJ9K_267_MONOMER, MetaCyc_GJ9K_637_MONOMER, MetaCyc_GJ9K_3365_MONOMER, Shewana3_2132, MetaCyc_GJ9K_678_MONOMER, MetaCyc_GJ9K_2217_MONOMER, MetaCyc_GJ9K_2964_MONOMER, Shewana3_3871, MetaCyc_GJ9K_3795_MONOMER, MetaCyc_GJ9K_3994_MONOMER, Shewana3_0954, Shewana3_4056, MetaCyc_GJ9K_979_MONOMER, MetaCyc_GJ9K_4183_MONOMER, Shewana3_0955, Shewana3_4057, MetaCyc_GJ9K_980_MONOMER, MetaCyc_GJ9K_4184_MONOMER, Shewana3_3093, Shewana3_3105, Shewana3_0250, Shewana3_2977, MetaCyc_GJ9K_3437_MONOMER, MetaCyc_GJ9K_3837_MONOMER, MetaCyc_GJ9K_1656_MONOMER, MetaCyc_GJ9K_1800_MONOMER

Subsystem: Arginine and proline metabolism